# Amino acid metabolism > biosynthesis > glutamate family > histidine > ATP phosphoribosyl transferase

Organism: Sequoiadendron giganteum
Source: MapMan bin assignment (PLAZA 5.0)

Genes assigned to this bin (2):
- SEGI_05755
- SEGI_29627

Identifier: 4.1.1.2.2
Parent bin: Amino acid metabolism > biosynthesis > glutamate family > histidine
